# Predicted complex ATP5F1C-ATP5MC1-ATP5PB-ATP5PD and others
Organism: Homo sapiens
Complex Portal accession: CPX-16227

Components:
1. B4GALT3 (Beta-1,4-galactosyltransferase 3, UniProt O60512)
2. ATP5PD (ATP synthase peripheral stalk subunit d, mitochondrial, UniProt O75947)
3. ATP6 (ATP synthase F(0) complex subunit a, UniProt P00846)
4. ATP5MC1 (ATP synthase F(0) complex subunit C1, mitochondrial, UniProt P05496)
5. ATP5PF (ATP synthase peripheral stalk subunit F6, mitochondrial, UniProt P18859)
6. ATP5PB (ATP synthase peripheral stalk subunit b, mitochondrial, UniProt P24539)
7. NTSR1 (Neurotensin receptor type 1, UniProt P30989)
8. ATP5F1C (ATP synthase F(1) complex subunit gamma, mitochondrial, UniProt P36542)
9. KDSR (3-ketodihydrosphingosine reductase, UniProt Q06136)
10. YIF1B (Protein YIF1B, UniProt Q5BJH7)
11. ITPRIPL1 (Inositol 1,4,5-trisphosphate receptor-interacting protein-like 1, UniProt Q6GPH6)
12. CERS6 (Ceramide synthase 6, UniProt Q6ZMG9)
13. RETREG3 (Reticulophagy regulator 3, UniProt Q86VR2)
14. SLC35F2 (Queuine/queuosine transporter SLC35F2, UniProt Q8IXU6)
15. CERS2 (Ceramide synthase 2, UniProt Q96G23)
16. TMEM120A (Transmembrane protein 120A, UniProt Q9BXJ8)
17. XYLT2 (Xylosyltransferase 2, UniProt Q9H1B5)
18. POMK (Protein O-mannose kinase, UniProt Q9H5K3)
19. SLC6A5 (Sodium- and chloride-dependent glycine transporter 2, UniProt Q9Y345)

hu.MAP: huMAP3_08393.1
Evidence: machine learning method evidence used in automatic assertion (ECO:0008004)